Organism: Shewanella oneidensis MR-1
Source: SONE211586Cyc 22.5 (computationally predicted pathway/genome database)

Reaction steps:
1. putrescine + L-glutamate + ATP => H+ + γ-glutamyl-L-putrescine + ADP + phosphate (EC 6.3.1.11)
   enzyme: gamma-glutamyl-putrescine synthase PuuA, encoded by puuA (SO_1268); located in cytosol
2. γ-glutamyl-L-putrescine + H2O + oxygen => 4-(γ-L-glutamylamino)butanal + hydrogen peroxide + ammonium (EC 1.4.3)
   enzyme: γ-glutamylputrescine oxidase, encoded by puuB (SO_1274); located in cytosol; evidence: computational, PMID 15189570
3. 4-(γ-L-glutamylamino)butanal + NAD(P)+ + H2O => 4-(γ-L-glutamylamino)butanoate + NAD(P)H + 2 H+ (EC 1.2.1.99)
   enzyme: gamma-glutamyl-gamma-aminobutyraldehyde dehydrogenase PuuC, encoded by puuC (SO_1275); located in cytosol
4. 4-(γ-L-glutamylamino)butanoate + H2O => L-glutamate + 4-aminobutanoate (EC 3.5.1.94)
   enzyme: gamma-glutamyl-aminobutyrate hydrolase PuuD, encoded by puuD (SO_1267)

Genes (4): puuA, puuB, puuC, puuD

This is the pathway putrescine degradation II

Identifier: PWY0-1221
Pathway class: Putrescine Degradation
Evidence: computational
